A KEGG organism pathway
Organism: Planococcus liqunii (Prokaryotes > Bacteria > Bacilli > Planococcus)
Genes are placed on KEGG's reference pathway by orthology. The organism may not use every step.
Only part of this genome's gene assignments is listed here.

Reaction sequence 1
Step 1: L-Aspartate => 4-Phospho-L-aspartate. ATP + L-Aspartate <=> ADP + 4-Phospho-L-aspartate (R00480, EC 2.7.2.4). Catalysed by aspartate kinase: QWY22_07575, QWY22_14110.
Step 2: 4-Phospho-L-aspartate => L-Aspartate 4-semialdehyde. L-Aspartate 4-semialdehyde + Orthophosphate + NADP+ <=> 4-Phospho-L-aspartate + NADPH + H+ (R02291, EC 1.2.1.11). Catalysed by aspartate-semialdehyde dehydrogenase: QWY22_12530.
Step 3: L-Aspartate 4-semialdehyde <=> L-Homoserine. L-Homoserine + NAD+ <=> L-Aspartate 4-semialdehyde + NADH + H+ (R01773, EC 1.1.1.3). Catalysed by homoserine dehydrogenase: QWY22_14105. Alternatively: L-Homoserine + NADP+ <=> L-Aspartate 4-semialdehyde + NADPH + H+ (R01775, EC 1.1.1.3). Catalysed by homoserine dehydrogenase: QWY22_14105.
Step 4: L-Homoserine => O-Phospho-L-homoserine. ATP + L-Homoserine <=> ADP + O-Phospho-L-homoserine (R01771, EC 2.7.1.39). Catalysed by homoserine kinase: thrB (QWY22_14095).
Step 5: O-Phospho-L-homoserine => L-Threonine. O-Phospho-L-homoserine + H2O <=> L-Threonine + Orthophosphate (R01466, EC 4.2.3.1). Catalysed by threonine synthase: QWY22_08920, thrC (QWY22_14100).

Reaction sequence 2
Step 1: Glycine + Lipoylprotein <=> [Protein]-S8-aminomethyldihydrolipoyllysine + CO2 (R03425, EC 1.4.4.2). Catalysed by glycine cleavage system P protein (glycine dehydrogenase) subunit 1: gcvPA (QWY22_08495); glycine cleavage system P protein (glycine dehydrogenase) subunit 2: gcvPB (QWY22_08500).
Step 2: [Protein]-S8-aminomethyldihydrolipoyllysine + Tetrahydrofolate <=> Dihydrolipoylprotein + 5,10-Methylenetetrahydrofolate + Ammonia (R04125, EC 2.1.2.10). Catalysed by glycine cleavage system T protein (aminomethyltransferase): gcvT (QWY22_08490).
Step 3: Dihydrolipoylprotein => Lipoylprotein. Dihydrolipoylprotein + NAD+ <=> Lipoylprotein + NADH + H+ (R03815, EC 1.8.1.4). Catalysed by dihydrolipoyl dehydrogenase: lpdA (QWY22_08640), lpdA (QWY22_12175), lpdA (QWY22_13300).
Step 4: From the substrate of step 2: Glycine + Tetrahydrofolate => Ammonia + 5,10-Methylenetetrahydrofolate. Glycine + Tetrahydrofolate + NAD+ <=> 5,10-Methylenetetrahydrofolate + Ammonia + CO2 + NADH + H+ (R01221, EC 1.4.1.27). Catalysed by glycine cleavage system P protein (glycine dehydrogenase) subunit 1: gcvPA; glycine cleavage system P protein (glycine dehydrogenase) subunit 2: gcvPB; dihydrolipoyl dehydrogenase: lpdA; glycine cleavage system T protein (aminomethyltransferase): gcvT; glycine cleavage system H protein: gcvH (QWY22_06235).

Reaction sequence 3 (genes listed for only part of it)
Step 1: Betaine => N,N-Dimethylglycine. Reaction R13016.
Step 2: N,N-Dimethylglycine => Sarcosine. Reaction R01564 or R01565 or R13028.
Step 3: Sarcosine => Glycine. Sarcosine + H2O + Oxygen <=> Glycine + Formaldehyde + Hydrogen peroxide (R00610, EC 1.5.3.1). Catalysed by sarcosine oxidase: solA (QWY22_19320).
Step 4: Glycine <=> L-Serine. 5,10-Methylenetetrahydrofolate + Glycine + H2O <=> Tetrahydrofolate + L-Serine (R00945, EC 2.1.2.1). Catalysed by glycine hydroxymethyltransferase: glyA (QWY22_15550).
Step 5: L-Serine => Pyruvate. L-Serine <=> Pyruvate + Ammonia (R00220, EC 4.3.1.17, 4.3.1.19). Catalysed by L-serine dehydratase: sdaAA (QWY22_12785), sdaAB (QWY22_12790); threonine dehydratase: ilvA (QWY22_04450).

Reaction sequence 4 (genes listed for only part of it)
Step 1: 3-Phospho-D-glycerate <=> 3-Phosphonooxypyruvate. 3-Phospho-D-glycerate + NAD+ <=> 3-Phosphonooxypyruvate + NADH + H+ (R01513, EC 1.1.1.95). Catalysed by D-3-phosphoglycerate dehydrogenase / 2-oxoglutarate reductase: serA (QWY22_16610).
Step 2: 3-Phosphonooxypyruvate <=> O-Phospho-L-serine. Reaction R04173.
Step 3: O-Phospho-L-serine => L-Serine. O-Phospho-L-serine + H2O <=> L-Serine + Orthophosphate (R00582, EC 3.1.3.3). Catalysed by phosphoserine phosphatase: QWY22_16605.

Further reactions
N(alpha)-Acetyl-L-2,4-diaminobutyrate => L-2,4-Diaminobutanoate. N(alpha)-Acetyl-L-2,4-diaminobutyrate + H2O <=> L-2,4-Diaminobutanoate + Acetate (R09801, EC 3.5.1.125). Catalysed by N2-acetyl-L-2,4-diaminobutanoate deacetylase: QWY22_18475.
L-Cystathionine <=> L-Cysteine. L-Cystathionine + H2O <=> L-Cysteine + Ammonia + 2-Oxobutanoate (R01001, EC 4.4.1.1). Catalysed by cystathionine gamma-lyase / homocysteine desulfhydrase: QWY22_15895.
(2S,3S)-2-Acetamido-3-hydroxy-4-aminobutyrate => 4-Amino-L-allothreonine. (2S,3S)-2-Acetamido-3-hydroxy-4-aminobutyrate + H2O <=> 4-Amino-L-allothreonine + Acetate (R13639, EC 3.5.1.125). Catalysed by N2-acetyl-L-2,4-diaminobutanoate deacetylase: QWY22_18475.
L-Threonine <=> Glycine. L-Threonine <=> Glycine + Acetaldehyde (R00751, EC 4.1.2.48). Catalysed by threonine aldolase: QWY22_01575.
Glycine <=> L-2-Amino-3-oxobutanoic acid. Acetyl-CoA + Glycine <=> CoA + L-2-Amino-3-oxobutanoic acid (R00371, EC 2.3.1.29). Catalysed by glycine C-acetyltransferase: QWY22_15885.
Glycine <=> L-Allothreonine. L-Allothreonine <=> Glycine + Acetaldehyde (R06171, EC 4.1.2.48). Catalysed by threonine aldolase: QWY22_01575.
L-Threonine => 2-Oxobutanoate. L-Threonine <=> 2-Oxobutanoate + Ammonia (R00996, EC 4.3.1.19). Catalysed by threonine dehydratase: ilvA.
L-Serine <=> D-Serine (R00589, EC 5.1.1.10). Catalysed by amino-acid racemase: QWY22_16445.
D-Serine <=> Pyruvate. D-Serine <=> Pyruvate + Ammonia (R00221, EC 4.3.1.18). Catalysed by D-serine dehydratase: QWY22_12910.
L-Serine => Phosphatidylserine. CDP-diacylglycerol + L-Serine <=> CMP + Phosphatidylserine (R01800, EC 2.7.8.8). Catalysed by CDP-diacylglycerol---serine O-phosphatidyltransferase: pssA (QWY22_08095).
L-Serine => L-Tryptophan. L-Serine + Indoleglycerol phosphate <=> L-Tryptophan + D-Glyceraldehyde 3-phosphate + H2O (R02722, EC 4.2.1.20). Catalysed by tryptophan synthase alpha chain: trpA (QWY22_02520); tryptophan synthase beta chain: trpB (QWY22_02515).
D-Glycerate <=> Hydroxypyruvate. D-Glycerate + NAD+ <=> Hydroxypyruvate + NADH + H+ (R01388, EC 1.1.1.81). Catalysed by glyoxylate/hydroxypyruvate/2-ketogluconate reductase: QWY22_10845.
D-Glycerate <=> Hydroxypyruvate. D-Glycerate + NADP+ <=> Hydroxypyruvate + NADPH + H+ (R01392, EC 1.1.1.79, 1.1.1.81). Catalysed by glyoxylate/hydroxypyruvate/2-ketogluconate reductase: QWY22_10845.
D-Glycerate => 2-Phospho-D-glycerate. D-Glycerate + ATP <=> 2-Phospho-D-glycerate + ADP (R08572, EC 2.7.1.165). Catalysed by glycerate 2-kinase: QWY22_18365, QWY22_19275.
2-Phospho-D-glycerate <=> 3-Phospho-D-glycerate (R01518, EC 5.4.2.11, 5.4.2.12). Catalysed by 2,3-bisphosphoglycerate-dependent phosphoglycerate mutase: QWY22_00985, QWY22_16860; 2,3-bisphosphoglycerate-independent phosphoglycerate mutase: gpmI (QWY22_06150); 2,3-bisphosphoglycerate-dependent phosphoglycerate mutase: QWY22_07100.

This pathway is Glycine, serine and threonine metabolism - Planococcus liqunii.
KEGG pathway pliq00260
Class: Metabolism > Amino acid metabolism

Modules complete in this genome
Threonine biosynthesis, aspartate => homoserine => threonine (M00018)
Glycine cleavage system (M00621)
